16S rRNA modification in Candidatus Comchoanobacter bicostacola Comchoano-1

Genome GCF_024172705.1 (Gammaproteobacteria); 11 of 16 orthologous groups present.

- RsmA, 16S rRNA A1518 and A1519 N6-dimethyltransferase RsmA/KsgA/DIM1 (COG0030; EC 2.1.1.182): MMH89_RS00690 (WP_258568466.1, 264 aa)
- RsmB, 16S rRNA C967 or C1407 C5-methylase, RsmB/RsmF family (COG0144; EC 2.1.1.176): MMH89_RS04905 (WP_258568332.1, 410 aa)
- RsmD, 16S rRNA G966 N2-methylase RsmD (COG0742; EC 2.1.1.171): MMH89_RS02325 (WP_258568767.1, 176 aa)
- RsmE, 16S rRNA U1498 N3-methylase RsmE (COG1385; EC 2.1.1.193): MMH89_RS00395 (WP_258568410.1, 225 aa)
- RsmG, 16S rRNA G527 N7-methylase RsmG (COG0357; EC 2.1.1.170): MMH89_RS02330 (WP_258568768.1, 196 aa)
- RmsH, 16S rRNA C1402 N4-methylase RsmH (COG0275; EC 2.1.1.199): MMH89_RS03310 (WP_258568031.1, 294 aa)
- RsmI, 16S rRNA C1402 (ribose-2'-O) methylase RsmI (COG0313; EC 2.1.1.198): MMH89_RS02700 (WP_258567914.1, 267 aa)
- RimM, 16S rRNA maturation factor RimM (COG0806): MMH89_RS03350 (WP_258568039.1, 166 aa)
- RsuA, 16S rRNA U516 or 23S rRNA U2605 pseudouridylate synthase RsuA (COG1187; EC 5.4.99.19): MMH89_RS02005 (WP_258568709.1, 237 aa)
- YbeY, 16S rRNA maturation RNase YbeY (COG0319): MMH89_RS03125 (WP_258567994.1, 142 aa)
- RlmE, 16S rRNA U1369 methylase RlmE/FtsJ (COG0293): MMH89_RS00515 (WP_258568434.1, 204 aa)
Not found in this genome: RsmC (COG2813), IMP4 (COG2136), Nop10 (COG2260), Tsr3 (COG2042), GAR1 (COG3277)
